One subsystem of EMBL GEMs Streptomyces rimosus subsp rimosus NRRL ISP 5260, a genome-scale metabolic model of Streptomyces rimosus subsp rimosus NRRL ISP 5260: 3 reactions and 3 genes.
The model file names no subsystems; reactions are grouped by the subsystem or pathway that their identifiers have in BiGG, VMH, KEGG or MetaCyc, so a group may be only a fragment of its pathway.

reaction | equation | compartment | EC | gene rule | PMID
Adenylate kinase (Inorganic triphosphate) | AMP + Inorganic triphosphate <=> ADP + Diphosphate | cytosol | 2.7.4.3 | WP_004571842.1 | -
CTP synthase  NH3 | ATP + Ammonium + UTP => ADP + CTP + 2 H+ + Phosphate | cytosol | 6.3.4.2 | WP_003986590.1 | -
5-Methylcytosine aminohydrolase | H+ + H2O + 5-Methylcytosine <=> Ammonium + Thymine | cytosol | 3.5.4.1 | WP_003986289.1 | -

Subsystem: Nucleotide Metabolism